LPS core biosynthesis in Corallococcus interemptor

Class: Bacterial outer membrane biogenesis. Proteins placed by automatic annotation (unreviewed entries).

Member: lipid IVA 3-deoxy-D-manno-octulosonic acid transferase (EC 2.4.99.12). Genes: D7X96_24655 (A0A3A8Q9S0)
  lipid IVA (E. coli) + CMP-3-deoxy-beta-D-manno-octulosonate = alpha-Kdo-(2->6)-lipid IVA (E. coli) + CMP + H(+) [RHEA:28066]
